Organism: Pontibacter ramchanderi. Proteins placed by automatic annotation (unreviewed entries).

Sub-pathway: 7,8-dihydroneopterin triphosphate from GTP
Step 1 of 1: GTP cyclohydrolase I (EC 3.5.4.16). Genes: folE (BD749_1680, A0A2N3UB24)
  GTP + H2O = 7,8-dihydroneopterin 3'-triphosphate + formate + H(+) [RHEA:17473]

Pathway: 7,8-dihydroneopterin triphosphate biosynthesis (cofactor biosynthesis) in Pontibacter ramchanderi.
